L-proline biosynthesis in Sediminihaliea albiluteola

Class: Amino-acid biosynthesis. Proteins placed by automatic annotation (unreviewed entries).

Sub-pathway: L-glutamate 5-semialdehyde from L-glutamate
Step 1 of 2: glutamate 5-kinase (EC 2.7.2.11). Genes: proB (H2508_13685, A0A7W2TYA7)
  L-glutamate + ATP = L-glutamyl 5-phosphate + ADP [RHEA:14877]
Step 2 of 2: glutamate-5-semialdehyde dehydrogenase (EC 1.2.1.41). Genes: proA (H2508_08870, A0A7W2TWI3)
  L-glutamate 5-semialdehyde + phosphate + NADP(+) = L-glutamyl 5-phosphate + NADPH + H(+) [RHEA:19541]

Sub-pathway: L-proline from L-glutamate 5-semialdehyde
Step 1 of 1: pyrroline-5-carboxylate reductase (EC 1.5.1.2). Genes: proC (H2508_10615, A0A7W2TX65)
  L-proline + NADP(+) = (S)-1-pyrroline-5-carboxylate + NADPH + 2 H(+) [RHEA:14109]
  L-proline + NAD(+) = (S)-1-pyrroline-5-carboxylate + NADH + 2 H(+) [RHEA:14105]
